Organism: Daphnia galeata. Proteins placed by automatic annotation (unreviewed entries).

Member: dihydropyrimidine dehydrogenase (NADP(+)) (EC 1.3.1.2). Genes: DGAL_LOCUS11663 (A0A8J2S2V0)
  5,6-dihydrouracil + NADP(+) = uracil + NADPH + H(+) [RHEA:18093]

Pathway: beta-alanine biosynthesis (amino-acid biosynthesis) in Daphnia galeata.
